Alanine and Aspartate Metabolism in Sulfitobacter geojensis MM 124
Subsystem of EMBL GEMs Sulfitobacter geojensis MM 124, a genome-scale metabolic model of Sulfitobacter geojensis MM 124. It holds 4 reactions and 9 genes.
The model file names no subsystems; reactions are grouped by the subsystem or pathway that their identifiers have in BiGG, VMH, KEGG or MetaCyc, so a group may be only a fragment of its pathway.

1. Alanine racemase (ALAR), EC 5.1.1.1
   L-Alanine ⇌ D-Alanine  (cytosol)
   Genes: alr [WP_025045035_1]

2. D-Amino acid dehydrogenase (DAAD), EC 1.4.99.1
   D-Alanine + FAD + H2O → FADH2 + Ammonium + Pyruvate  (cytosol)
   Genes: WP_081781195.1

3. E L-alanine-alpha-keto acid aminotransferase (ASPTA6), EC 2.6.1.12
   L-Alanine + Oxaloacetate ⇌ L-Aspartate + Pyruvate  (cytosol)
   Genes: Z947_RS0115445 [WP_025045191_1]

4. Aspartate transaminase (ASPTA), EC 2.6.1.1
   2-Oxoglutarate + L-Aspartate ⇌ L-Glutamate + Oxaloacetate  (cytosol)
   Genes: Z947_RS0101895 [WP_025042618_1] or Z947_RS0112060 [WP_025044555_1] or Z947_RS0114355 [WP_025044986_1] or Z947_RS0114410 [WP_025044995_1] or Z947_RS0116145 [WP_025045325_1] or Z947_RS0120290 [WP_025046113_1]

Genes: alr, Z947_RS0101895, Z947_RS0112060, Z947_RS0114355, Z947_RS0114410, Z947_RS0116145, Z947_RS0120290, Z947_RS0115445, WP_081781195.1